Phosphatidylglycerol biosynthesis in Acetobacter okinawensis

Class: Phospholipid metabolism. Proteins placed by automatic annotation (unreviewed entries).

Sub-pathway: phosphatidylglycerol from CDP-diacylglycerol
Step 2 of 2: phosphatidylglycerophosphatase (EC 3.1.3.27). Genes: HK26_11330 (A0A252BX13)
  a 1,2-diacyl-sn-glycero-3-phospho-(1'-sn-glycero-3'-phosphate) + H2O = a 1,2-diacyl-sn-glycero-3-phospho-(1'-sn-glycerol) + phosphate [RHEA:33751]
